Gut microbiome atlas model msp_1236: Porphyrin and chlorophyll metabolism
Organism: unclassified Lachnoclostridium (metagenomic species pangenome msp_1236)
36 reactions.
The model file names no subsystems; reactions are grouped by the subsystem or pathway that their identifiers have in BiGG, VMH, KEGG or MetaCyc, so a group may be only a fragment of its pathway.

reaction | equation | compartment | EC | gene rule | PMID
5-Aminolevulinate hydro-lyase(adding 5-aminolevulinate and | 2 5-Aminolevulinate -> 2 H2O + H+ + Porphobilinogen | cytosol | 4.2.1.24 | - | -
Porphobilinogen ammonia-lyase (polymerizing) | H2O + 4 Porphobilinogen -> 4 NH3 + Hydroxymethylbilane | cytosol | 2.5.1.61, 4.3.1.8 | - | -
Hydroxymethylbilane hydro-lyase(cyclizing) | Hydroxymethylbilane <-> H2O + UroporphyrinogenIII | cytosol | 4.2.1.75 | - | -
S-Adenosyl-L-methionine:uroporphyrin-III C-methyltransferase | 2 S-Adenosyl-L-methionine + UroporphyrinogenIII <-> 2 S-Adenosyl-homocysteine + 2 H+ + Precorrin 2 | cytosol | 2.1.1.107 | - | -
S-Adenosyl-L-methionine:precorrin-4 C20-methyltransferase | S-Adenosyl-L-methionine + H+ + Precorrin 2 <-> S-Adenosyl-homocysteine + Precorrin 3A | cytosol | 2.1.1.130 | - | -
S-Adenosyl-L-methionine:1-precorrin-6Y C5,15-methyltransferase | 2 S-Adenosyl-L-methionine + Precorrin 6B <-> CO2 + 2 S-Adenosyl-homocysteine + 2 H+ + Precorrin 8 | cytosol | 2.1.1.132 | - | -
S-Adenosyl-L-methionine:precorrin-3B C17-methyltransferase | S-Adenosyl-L-methionine + Precorrin 3B <-> S-Adenosyl-homocysteine + 2 H+ + Precorrin 4 | cytosol | 2.1.1.131 | - | -
S-adenosyl-L-methionine:precorrin-4 C11 methyltransferase | S-Adenosyl-L-methionine + Precorrin 4 <-> S-Adenosyl-homocysteine + H+ + Precorrin 5 | cytosol | 2.1.1.133 | - | -
precorrin-3B C17-methyltransferase | S-Adenosyl-L-methionine + Cobalt-precorrin 3 <-> S-Adenosyl-homocysteine + H+ + Cobalt-precorrin 4 | cytosol | 2.1.1.131 | - | -
cobalt-precorrin-4 methyltransferase | S-Adenosyl-L-methionine + Cobalt-precorrin 4 <-> S-Adenosyl-homocysteine + Cobalt-precorrin 5 | cytosol | 2.1.1.133 | - | -
rxn07587 | S-Adenosyl-homocysteine + H+ + Cobalt-precorrin 6 -> S-Adenosyl-L-methionine + Cobalt-precorrin 5B | cytosol | 2.1.1.195 | - | -
coproporphyrinogen-III:S-adenosyl-L-methionine | 2 S-Adenosyl-L-methionine + CoproporphyrinogenIII <-> 2 CO2 + 2 L-Methionine + ProtoporphyrinogenIX + 2 5'-Deoxyadenosine | cytosol | 1.3.99.22 | - | -
S-adenosyl-L-methionine:cobalt-factor-II C20-methyltransferase | S-Adenosyl-L-methionine + Cobalt-precorrin 2 <-> S-Adenosyl-homocysteine + Cobalt-factor III | cytosol | 2.1.1.151 | - | -
Precorrin 8X 11,12-methylmutase | H+ + Precorrin 8 <-> Hydrogenobyrinate | cytosol | 5.4.1.2 | - | -
Uroporphyrinogen-III carboxy-lyase | 4 H+ + UroporphyrinogenIII <-> 4 CO2 + CoproporphyrinogenIII | cytosol | 4.1.1.37 | - | -
(S)-4-Amino-5-oxopentanoate 4,5-aminomutase | 5-Aminolevulinate <-> L-Glutamate1-semialdehyde | cytosol | 5.4.3.8 | - | -
L-glutamate-semialdehyde: NADP+ | NADPH + H+ + L-Glutamyl-tRNA-Glu <-> NADP + L-Glutamate1-semialdehyde + tRNA-Glu | cytosol | 1.2.1.70 | - | -
L-Glutamate:tRNA(Glu) ligase (AMP-forming) | ATP + L-Glutamate + H+ + tRNA-Glu -> PPi + AMP + L-Glutamyl-tRNA-Glu | cytosol | 6.1.1.17, 6.1.1.24 | - | -
S-Adenosyl-L-methionine:uroporphyrin-III C-methyltransferase | 2 H+ + Siroheme -> Sirohydrochlorin + Fe2+ | cytosol | 4.99.1.4 | - | -
S-Adenosyl-L-methionine:uroporphyrin-III C-methyltransferase | NADH + H+ + Sirohydrochlorin -> NAD + Precorrin 2 | cytosol | 1.3.1.76, 2.1.1.107 | - | -
Protoporphyrin ferro-lyase | Protoporphyrin + Fe2+ -> Heme + 2 H+ | cytosol | 4.99.1.1 | - | -
Nicotinate-nucleotide:dimethylbenzimidazole | Nicotinate ribonucleotide + Dimethylbenzimidazole <-> H+ + Niacin + alpha-Ribazole 5'-phosphate | cytosol | 2.4.2.21 | - | -
alpha-ribazole 5-phosphate phosphatase | H2O + alpha-Ribazole 5'-phosphate -> Phosphate + H+ + alpha-Ribazole | cytosol | 3.1.3.73 | - | -
Adenosylcobalamin 5'-phosphate synthase | alpha-Ribazole + Adenosylcobinamide-GDP <-> GMP + Calomide | cytosol | 2.7.8.26 | - | -
cob(I)alamin adenosyltransferase | ATP + Cbl <-> Calomide + Triphosphate | cytosol | 2.5.1.17 | - | -
ATP:cob(I)yrinic acid-a,c-diamide Cobeta-adenosyltransferase | Triphosphate + Adenosyl cobyrinate diamide -> ATP + Cob(I)yrinate diamide | cytosol | 2.5.1.17 | - | -
ATP:cobinamide Cobeta-adenosyltransferase | Triphosphate + Adenosyl cobinamide -> ATP + Cobinamide | cytosol | 2.5.1.17 | - | -
Uroporphyrinogen I carboxy-lyase | 4 H+ + UroporphyrinogenI <-> 4 CO2 + CoproporphyrinogenI | cytosol | 4.1.1.37 | - | -
precorrin-6Y:NADP+ oxidoreductase | NADP + Precorrin 6B <-> NADPH + H+ + Precorrin 6A | cytosol | 1.3.1.54 | - | -
Adenosyl cobinamide kinase | ADP + H+ + Adenosyl cobinamide phosphate -> ATP + Adenosyl cobinamide | cytosol | 2.7.1.156 | - | -
Adenosyl cobinamide phosphate guanyltransferase | GTP + H+ + Adenosyl cobinamide phosphate <-> PPi + Adenosylcobinamide-GDP | cytosol | 2.7.7.62 | - | -
adenosylcobyric acid synthase (glutamine-hydrolysing) | 4 H2O + 4 ATP + 4 L-Glutamine + Adenosyl cobyrinate diamide <-> 4 ADP + 4 Phosphate + 4 L-Glutamate + 4 H+ + Adenosylcobyric acid | cytosol | 6.3.5.10 | - | -
sirohydrochlorin cobalt-lyase | Cobalt-precorrin 2 -> 2 H+ + Co2+ + Sirohydrochlorin | cytosol | 4.99.1.3 | - | -
precorrin-6A reductase | NADPH + H+ + Cobalt-precorrin 6 <-> NADP + Cobalt-precorrin 6B | cytosol | 1.3.1.54 | - | -
L-threonine-O-3-phosphate carboxy-lyase | H+ + L-Threonine phosphate -> CO2 + (R)-1-Aminopropan-2-yl phosphate | cytosol | 4.1.1.81 | - | -
rxn04413 | GDP + H+ + Adenosyl cobinamide phosphate -> GTP + Adenosyl cobinamide | cytosol | 2.7.1.156 | - | -